Organism: Lotus japonicus
Source: MapMan bin assignment (PLAZA 5.0)

Genes assigned to this bin (1):
- Lj3g0027067

MapMan bin: RNA processing > pre-mRNA splicing > U6-associated LSm accessory ribonucleoprotein complex > component LSm6
Identifier: 16.2.3.6
Parent bin: RNA processing > pre-mRNA splicing > U6-associated LSm accessory ribonucleoprotein complex
